A KEGG organism pathway
Organism: Miniopterus natalensis (Natal long-fingered bat) (Eukaryotes > Animals > Mammals > Chiroptera)
Derived from the reference map by orthology, which does not show that the pathway is active here.

[Reactions]
Caffeine => 1,7-Dimethylxanthine. Caffeine + NADPH + Oxygen + H+ <=> 1,7-Dimethylxanthine + NADP+ + Formaldehyde + H2O (R07939, EC 1.14.14.1). Catalysed by cytochrome P450 family 1 subfamily A2: 107535217.
1-Methylxanthine => 1-Methyluric acid. 1-Methylxanthine + H2O + Oxygen <=> 1-Methyluric acid + Hydrogen peroxide (R07942, EC 1.17.3.2). Catalysed by xanthine dehydrogenase/oxidase: XDH (107541765).
1,3,7-Trimethyluric acid => 3,6,8-Trimethylallantoin. 1,3,7-Trimethyluric acid + Oxygen + 2 H2O <=> 3,6,8-Trimethylallantoin + CO2 + Hydrogen peroxide (R07981, EC 1.7.3.3). Catalysed by urate oxidase: 107543171.
1,7-Dimethylxanthine <=> 5-Acetylamino-6-formylamino-3-methyluracil (R07940, EC 2.3.1.5). Catalysed by arylamine N-acetyltransferase: 107523940.
1,7-Dimethylxanthine <=> 1-Methylxanthine (R07943, EC 1.14.14.1). Catalysed by cytochrome P450 family 1 subfamily A2: 107535217.
1,7-Dimethylxanthine <=> 1,7-Dimethyluric acid (R07945, EC 1.14.14.1). Catalysed by cytochrome P450 family 1 subfamily A2: 107535217.
1,7-Dimethylxanthine => 1,7-Dimethyluric acid. 1,7-Dimethylxanthine + Oxygen + H2O <=> 1,7-Dimethyluric acid + Hydrogen peroxide (R07977, EC 1.17.3.2). Catalysed by xanthine dehydrogenase/oxidase: XDH.
Theobromine => 3,7-Dimethyluric acid. Theobromine + H2O + Oxygen <=> 3,7-Dimethyluric acid + Hydrogen peroxide (R07978, EC 1.17.3.2). Catalysed by xanthine dehydrogenase/oxidase: XDH.
7-Methylxanthine => 7-Methyluric acid. 7-Methylxanthine + Oxygen + H2O <=> 7-Methyluric acid + Hydrogen peroxide (R07979, EC 1.17.3.2). Catalysed by xanthine dehydrogenase/oxidase: XDH.

The pathway described above: Caffeine metabolism - Miniopterus natalensis (Natal long-fingered bat)
KEGG pathway mna00232
Class: Metabolism > Biosynthesis of other secondary metabolites
